Organism: Zostera marina
Source: MapMan bin assignment (PLAZA 5.0)

Genes assigned to this bin (1):
- Zosma01g28330

MapMan bin: DNA damage response > DNA repair polymerase activities > DNA polymerase lambda (POLL)
Identifier: 14.2.4
Parent bin: DNA damage response > DNA repair polymerase activities
